# Phytohormone action > strigolactone > biosynthesis > carotenoid cleavage dioxygenase (CCD8)

Organism: Oryza sativa Japonica Group
Source: MapMan bin assignment (MapMan store resource 541)

Genes assigned to this bin (2):
- LOC4326177 (carotenoid cleavage dioxygenase 8 homolog B, chloroplastic)
- LOC4327933 (carotenoid cleavage dioxygenase 8 homolog A, chloroplastic-like)

Identifier: 11.9.1.3
Parent bin: Phytohormone action > strigolactone > biosynthesis
